One subsystem of AGORA2 Campylobacter coli 14983A, a genome-scale metabolic model of Campylobacter coli 14983A, version 2.01: 109 reactions and 9 genes.

- 2-methylpropionyl-ACP,isobutyryl-ACP + H+ + Malonyl-[acyl-carrier protein] → 4-methyl-3-oxo-pentanoyl-ACP + acyl carrier protein + CO2 in the cytosol. 2-methylpropionyl-ACPmalonyl-[acyl-carrier-protein] C-acyltransferase (decarboxylating) (EC 2.3.1.41), encoded by (CC14983A_RS02335 or CC14983A_RS07920) and CC14983A_RS07360. MetaNetX MNXR47568.
- 4-methyl-3-oxo-pentanoyl-ACP + H+ + NADPH ⇌ 4-methyl-3-hydroxy-pentanoyl-ACP + NADP+ in the cytosol. 4-methyl-3-oxo-pentanoyl-ACPNADP+ oxidoreductase (EC 1.1.1.100), encoded by CC14983A_RS03425 or CC14983A_RS07380 or CC14983A_RS05460 or CC14983A_RS01735. MetaNetX MNXR27684.
- 3-methylbutanoyl-ACP,isovaleryl-ACP + H+ + Malonyl-[acyl-carrier protein] → 5-methyl-3-oxo-hexanoyl-ACP + acyl carrier protein + CO2 in the cytosol. 3-methylbutanoyl-ACPmalonyl-[acyl-carrier-protein] C-acyltransferase (decarboxylating) (EC 2.3.1.41), encoded by (CC14983A_RS07920 or CC14983A_RS02335) and CC14983A_RS07360. MetaNetX MNXR47561.
- 5-methyl-3-oxo-hexanoyl-ACP + H+ + NADPH ⇌ 5-methyl-3-hydroxy-hexanoyl-ACP + NADP+ in the cytosol. 5-methyl-3-oxo-hexanoyl-ACPNADP+ oxidoreductase (EC 1.1.1.100), encoded by CC14983A_RS03425 or CC14983A_RS07380 or CC14983A_RS05460 or CC14983A_RS01735. MetaNetX MNXR27659.
- 5-methyl-3-hydroxy-hexanoyl-ACP → 5-methyl-trans-hex-2-enoyl-ACP + H2O in the cytosol. 5-methyl-3-hydroxy-hexanoyl-ACP hydro-lyase (EC 4.2.1.59), no gene assigned. MetaNetX MNXR27660.
- 5-methyl-trans-hex-2-enoyl-ACP + H+ + NADH → 5-methyl-hexanoyl-ACP + NAD+ in the cytosol. 5-methyl-trans-hex-2-enoyl-ACPNAD+ oxidoreductase (A-specific) (EC 1.3.1.9), encoded by CC14983A_RS01845. MetaNetX MNXR27713.
- 5-methyl-hexanoyl-ACP + H+ + Malonyl-[acyl-carrier protein] → 7-methyl-3-oxo-octanoyl-ACP + acyl carrier protein + CO2 in the cytosol. 5-methyl-hexanoyl-ACPmalonyl-[acyl-carrier-protein] C-acyltransferase (decarboxylating) (EC 2.3.1.41), encoded by CC14983A_RS07360 and (CC14983A_RS07920 or CC14983A_RS02335). MetaNetX MNXR47562.
- 7-methyl-3-oxo-octanoyl-ACP + H+ + NADPH ⇌ 7-methyl-3-hydroxy-octanoyl-ACP + NADP+ in the cytosol. 7-methyl-3-oxo-octanoyl-ACPNADP+ oxidoreductase (EC 1.1.1.100), encoded by CC14983A_RS01735 or CC14983A_RS03425 or CC14983A_RS07380 or CC14983A_RS05460. MetaNetX MNXR27663.
- 7-methyl-3-hydroxy-octanoyl-ACP → 7-methyl-trans-oct-2-enoyl-ACP + H2O in the cytosol. 7-methyl-3-hydroxy-octanoyl-ACP hydro-lyase (EC 4.2.1.59), no gene assigned. MetaNetX MNXR27664.
- 7-methyl-trans-oct-2-enoyl-ACP + H+ + NADH → 7-methyl-octanoyl-ACP + NAD+ in the cytosol. 7-methyl-trans-oct-2-enoyl-ACPNAD+ oxidoreductase (A-specific) (EC 1.3.1.9), encoded by CC14983A_RS01845. MetaNetX MNXR27714.
- 7-methyl-octanoyl-ACP + H+ + Malonyl-[acyl-carrier protein] → 9-methyl-3-oxo-decanoyl-ACP + acyl carrier protein + CO2 in the cytosol. 7-methyl-octanoyl-ACPmalonyl-[acyl-carrier-protein] C-acyltransferase (decarboxylating) (EC 2.3.1.41), encoded by (CC14983A_RS02335 or CC14983A_RS07920) and CC14983A_RS07360. MetaNetX MNXR47563.
- 9-methyl-3-oxo-decanoyl-ACP + H+ + NADPH ⇌ 9-methyl-3-hydroxy-decanoyl-ACP + NADP+ in the cytosol. 9-methyl-3-oxo-decanoyl-ACPNADP+ oxidoreductase (EC 1.1.1.100), encoded by CC14983A_RS05460 or CC14983A_RS03425 or CC14983A_RS07380 or CC14983A_RS01735. MetaNetX MNXR27667.
- 9-methyl-3-hydroxy-decanoyl-ACP → 9-methyl-trans-dec-2-enoyl-ACP + H2O in the cytosol. 9-methyl-3-hydroxy-decanoyl-ACP hydro-lyase (EC 4.2.1.59), no gene assigned. MetaNetX MNXR27668.
- 9-methyl-trans-dec-2-enoyl-ACP + H+ + NADH → 9-methyl-decanoyl-ACP + NAD+ in the cytosol. 9-methyl-trans-dec-2-enoyl-ACPNAD+ oxidoreductase (A-specific) (EC 1.3.1.9), encoded by CC14983A_RS01845. MetaNetX MNXR27715.
- 9-methyl-decanoyl-ACP + H+ + Malonyl-[acyl-carrier protein] → 11-methyl-3-oxo-dodecanoyl-ACP + acyl carrier protein + CO2 in the cytosol. 9-methyl-decanoyl-ACPmalonyl-[acyl-carrier-protein] C-acyltransferase (decarboxylating) (EC 2.3.1.41), encoded by CC14983A_RS07360 and (CC14983A_RS02335 or CC14983A_RS07920). MetaNetX MNXR47564.
- 11-methyl-3-oxo-dodecanoyl-ACP + H+ + NADPH ⇌ 11-methyl-3-hydroxy-dodecanoyl-ACP + NADP+ in the cytosol. 11-methyl-3-oxo-dodecanoyl-ACPNADP+ oxidoreductase (EC 1.1.1.100), encoded by CC14983A_RS05460 or CC14983A_RS07380 or CC14983A_RS03425 or CC14983A_RS01735. MetaNetX MNXR27671.
- 11-methyl-3-hydroxy-dodecanoyl-ACP → 11-methyl-trans-dodec-2-enoyl-ACP + H2O in the cytosol. 11-methyl-3-hydroxy-dodecanoyl-ACP hydro-lyase (EC 4.2.1.59), no gene assigned. MetaNetX MNXR27672.
- 11-methyl-trans-dodec-2-enoyl-ACP + H+ + NADH → 11-methyl-dodecanoyl-ACP + NAD+ in the cytosol. 11-methyl-trans-dodec-2-enoyl-ACPNAD+ oxidoreductase (A-specific) (EC 1.3.1.9), encoded by CC14983A_RS01845. MetaNetX MNXR27716.
- 11-methyl-dodecanoyl-ACP + H+ + Malonyl-[acyl-carrier protein] → 13-methyl-3-oxo-tetra-decanoyl-ACP + acyl carrier protein + CO2 in the cytosol. 11-methyl-dodecanoyl-ACPmalonyl-[acyl-carrier-protein] C-acyltransferase (decarboxylating) (EC 2.3.1.41), encoded by (CC14983A_RS07920 or CC14983A_RS02335) and CC14983A_RS07360. MetaNetX MNXR47565.
- 13-methyl-3-oxo-tetra-decanoyl-ACP + H+ + NADPH ⇌ 13-methyl-3-hydroxy-tetra-decanoyl-ACP + NADP+ in the cytosol. 13-methyl-3-oxo-tetra-decanoyl-ACPNADP+ oxidoreductase (EC 1.1.1.100), encoded by CC14983A_RS01735 or CC14983A_RS03425 or CC14983A_RS07380 or CC14983A_RS05460. MetaNetX MNXR27675.
- 13-methyl-3-hydroxy-tetra-decanoyl-ACP → 13-methyl-trans-tetra-dec-2-enoyl-ACP + H2O in the cytosol. 13-methyl-3-hydroxy-tetra-decanoyl-ACP hydro-lyase (EC 4.2.1.59), no gene assigned. MetaNetX MNXR27676.
- 13-methyl-trans-tetra-dec-2-enoyl-ACP + H+ + NADH → 13-methyl-tetra-decanoyl-ACP + NAD+ in the cytosol. 13-methyl-trans-tetra-dec-2-enoyl-ACPNAD+ oxidoreductase (A-specific) (EC 1.3.1.9), encoded by CC14983A_RS01845. MetaNetX MNXR27717.
- 13-methyl-tetra-decanoyl-ACP + H+ + Malonyl-[acyl-carrier protein] → 15-methyl-3-oxo-hexa-decanoyl-ACP + acyl carrier protein + CO2 in the cytosol. 13-methyl-tetra-decanoyl-ACPmalonyl-[acyl-carrier-protein] C-acyltransferase (decarboxylating) (EC 2.3.1.41), encoded by (CC14983A_RS07920 or CC14983A_RS02335) and CC14983A_RS07360. MetaNetX MNXR47566.
- 15-methyl-3-oxo-hexa-decanoyl-ACP + H+ + NADPH ⇌ 15-methyl-3-hydroxy-hexa-decanoyl-ACP + NADP+ in the cytosol. 15-methyl-3-oxo-hexa-decanoyl-ACPNADP+ oxidoreductase (EC 1.1.1.100), encoded by CC14983A_RS01735 or CC14983A_RS05460 or CC14983A_RS03425 or CC14983A_RS07380. MetaNetX MNXR27679.
- 15-methyl-3-hydroxy-hexa-decanoyl-ACP → 15-methyl-trans-hexa-dec-2-enoyl-ACP + H2O in the cytosol. 15-methyl-3-hydroxy-hexa-decanoyl-ACP hydro-lyase (EC 4.2.1.59), no gene assigned. MetaNetX MNXR27680.
- 15-methyl-trans-hexa-dec-2-enoyl-ACP + H+ + NADH → 15-methyl-hexa-decanoyl-ACP + NAD+ in the cytosol. 15-methyl-trans-hexa-dec-2-enoyl-ACPNAD+ oxidoreductase (A-specific) (EC 1.3.1.9), encoded by CC14983A_RS01845. MetaNetX MNXR27718.
- 2-methylbutanoyl-ACP,2-methylbutyryl-ACP + H+ + Malonyl-[acyl-carrier protein] → 4-methyl-3-oxo-hexanoyl-ACP + acyl carrier protein + CO2 in the cytosol. 4-methyl-3-oxo-hexanoyl-ACPmalonyl-[acyl-carrier-protein] C-acyltransferase (decarboxylating) (EC 2.3.1.41), encoded by CC14983A_RS07360 and (CC14983A_RS07920 or CC14983A_RS02335). MetaNetX MNXR47554.
- 4-methyl-3-oxo-hexanoyl-ACP + H+ + NADPH ⇌ 4-methyl-3-hydroxy-hexanoyl-ACP + NADP+ in the cytosol. 4-methyl-3-oxo-hexanoyl-ACPNADP+ oxidoreductase (EC 1.1.1.100), encoded by CC14983A_RS07380 or CC14983A_RS03425 or CC14983A_RS05460 or CC14983A_RS01735. MetaNetX MNXR27634.
- 4-methyl-3-hydroxy-hexanoyl-ACP → 4-methyl-trans-hex-2-enoyl-ACP + H2O in the cytosol. 4-methyl-3-hydroxy-hexanoyl-ACP hydro-lyase (EC 4.2.1.59), no gene assigned. MetaNetX MNXR27635.
- 4-methyl-trans-hex-2-enoyl-ACP + H+ + NADH → 4-methyl-hexanoyl-ACP + NAD+ in the cytosol. 4-methyl-trans-hex-2-enoyl-ACPNAD+ oxidoreductase (A-specific) (EC 1.3.1.9), encoded by CC14983A_RS01845. MetaNetX MNXR27707.
- 4-methyl-hexanoyl-ACP + H+ + Malonyl-[acyl-carrier protein] → 6-methyl-3-oxo-octanoyl-ACP + acyl carrier protein + CO2 in the cytosol. 4-methyl-hexanoyl-ACPmalonyl-[acyl-carrier-protein] C-acyltransferase (decarboxylating) (EC 2.3.1.41), encoded by CC14983A_RS07360 and (CC14983A_RS02335 or CC14983A_RS07920). MetaNetX MNXR47555.
- 6-methyl-3-oxo-octanoyl-ACP + H+ + NADPH ⇌ 6-methyl-3-hydroxy-octanoyl-ACP + NADP+ in the cytosol. 6-methyl-3-oxo-octanoyl-ACPNADP+ oxidoreductase (EC 1.1.1.100), encoded by CC14983A_RS01735 or CC14983A_RS03425 or CC14983A_RS07380 or CC14983A_RS05460. MetaNetX MNXR27638.
- 6-methyl-3-hydroxy-octanoyl-ACP → 6-methyl-trans-oct-2-enoyl-ACP + H2O in the cytosol. 6-methyl-3-hydroxy-octanoyl-ACP hydro-lyase (EC 4.2.1.59), no gene assigned. MetaNetX MNXR27639.
- 6-methyl-trans-oct-2-enoyl-ACP + H+ + NADH → 6-methyl-octanoyl-ACP + NAD+ in the cytosol. 6-methyl-trans-oct-2-enoyl-ACPNAD+ oxidoreductase (A-specific) (EC 1.3.1.9), encoded by CC14983A_RS01845. MetaNetX MNXR27708.
- 6-methyl-octanoyl-ACP + H+ + Malonyl-[acyl-carrier protein] → 8-methyl-3-oxo-decanoyl-ACP + acyl carrier protein + CO2 in the cytosol. 6-methyl-octanoyl-ACPmalonyl-[acyl-carrier-protein] C-acyltransferase (decarboxylating) (EC 2.3.1.41), encoded by CC14983A_RS07360 and (CC14983A_RS07920 or CC14983A_RS02335). MetaNetX MNXR47556.
- 8-methyl-3-oxo-decanoyl-ACP + H+ + NADPH ⇌ 8-methyl-3-hydroxy-decanoyl-ACP + NADP+ in the cytosol. 8-methyl-3-oxo-decanoyl-ACPNADP+ oxidoreductase (EC 1.1.1.100), encoded by CC14983A_RS05460 or CC14983A_RS03425 or CC14983A_RS07380 or CC14983A_RS01735. MetaNetX MNXR27642.
- 8-methyl-3-hydroxy-decanoyl-ACP → 8-methyl-trans-dec-2-enoyl-ACP + H2O in the cytosol. 8-methyl-3-hydroxy-decanoyl-ACP hydro-lyase (EC 4.2.1.59), no gene assigned. MetaNetX MNXR27643.
- 8-methyl-trans-dec-2-enoyl-ACP + H+ + NADH → 8-methyl-decanoyl-ACP + NAD+ in the cytosol. 8-methyl-trans-dec-2-enoyl-ACPNAD+ oxidoreductase (A-specific) (EC 1.3.1.9), encoded by CC14983A_RS01845. MetaNetX MNXR27709.
- 8-methyl-decanoyl-ACP + H+ + Malonyl-[acyl-carrier protein] → 10-methyl-3-oxo-dodecanoyl-ACP + acyl carrier protein + CO2 in the cytosol. 8-methyl-decanoyl-ACPmalonyl-[acyl-carrier-protein] C-acyltransferase (decarboxylating) (EC 2.3.1.41), encoded by CC14983A_RS07360 and (CC14983A_RS07920 or CC14983A_RS02335). MetaNetX MNXR47557.
- 10-methyl-3-oxo-dodecanoyl-ACP + H+ + NADPH ⇌ 10-methyl-3-hydroxy-dodecanoyl-ACP + NADP+ in the cytosol. 10-methyl-3-oxo-dodecanoyl-ACPNADP+ oxidoreductase (EC 1.1.1.100), encoded by CC14983A_RS05460 or CC14983A_RS07380 or CC14983A_RS03425 or CC14983A_RS01735. MetaNetX MNXR27646.
- 10-methyl-3-hydroxy-dodecanoyl-ACP → 10-methyl-trans-dodec-2-enoyl-ACP + H2O in the cytosol. 10-methyl-3-hydroxy-dodecanoyl-ACP hydro-lyase (EC 4.2.1.59), no gene assigned. MetaNetX MNXR27647.
- 10-methyl-trans-dodec-2-enoyl-ACP + H+ + NADH → 10-methyl-dodecanoyl-ACP + NAD+ in the cytosol. 10-methyl-trans-dodec-2-enoyl-ACPNAD+ oxidoreductase (A-specific) (EC 1.3.1.9), encoded by CC14983A_RS01845. MetaNetX MNXR27710.
- 10-methyl-dodecanoyl-ACP + H+ + Malonyl-[acyl-carrier protein] → 12-methyl-3-oxo-tetra-decanoyl-ACP + acyl carrier protein + CO2 in the cytosol. 10-methyl-dodecanoyl-ACPmalonyl-[acyl-carrier-protein] C-acyltransferase (decarboxylating) (EC 2.3.1.41), encoded by (CC14983A_RS07920 or CC14983A_RS02335) and CC14983A_RS07360. MetaNetX MNXR47558.
- 12-methyl-3-oxo-tetra-decanoyl-ACP + H+ + NADPH ⇌ 12-methyl-3-hydroxy-tetra-decanoyl-ACP + NADP+ in the cytosol. 12-methyl-3-oxo-tetra-decanoyl-ACPNADP+ oxidoreductase (EC 1.1.1.100), encoded by CC14983A_RS05460 or CC14983A_RS07380 or CC14983A_RS03425 or CC14983A_RS01735. MetaNetX MNXR27650.
- 12-methyl-3-hydroxy-tetra-decanoyl-ACP → 12-methyl-trans-tetra-dec-2-enoyl-ACP + H2O in the cytosol. 12-methyl-3-hydroxy-tetra-decanoyl-ACP hydro-lyase (EC 4.2.1.59), no gene assigned. MetaNetX MNXR27651.
- 12-methyl-trans-tetra-dec-2-enoyl-ACP + H+ + NADH → 12-methyl-tetra-decanoyl-ACP + NAD+ in the cytosol. 12-methyl-trans-tetra-dec-2-enoyl-ACPNAD+ oxidoreductase (A-specific) (EC 1.3.1.9), encoded by CC14983A_RS01845. MetaNetX MNXR27711.
- 12-methyl-tetra-decanoyl-ACP + H+ + Malonyl-[acyl-carrier protein] → 14-methyl-3-oxo-hexa-decanoyl-ACP + acyl carrier protein + CO2 in the cytosol. 12-methyl-tetra-decanoyl-ACPmalonyl-[acyl-carrier-protein] C-acyltransferase (decarboxylating) (EC 2.3.1.41), encoded by CC14983A_RS07360 and (CC14983A_RS02335 or CC14983A_RS07920). MetaNetX MNXR47559.
- 14-methyl-3-oxo-hexa-decanoyl-ACP + H+ + NADPH ⇌ 14-methyl-3-hydroxy-hexa-decanoyl-ACP + NADP+ in the cytosol. 14-methyl-3-oxo-hexa-decanoyl-ACPNADP+ oxidoreductase (EC 1.1.1.100), encoded by CC14983A_RS01735 or CC14983A_RS05460 or CC14983A_RS07380 or CC14983A_RS03425. MetaNetX MNXR27654.
- 14-methyl-3-hydroxy-hexa-decanoyl-ACP → 14-methyl-trans-hexa-dec-2-enoyl-ACP + H2O in the cytosol. 14-methyl-3-hydroxy-hexa-decanoyl-ACP hydro-lyase (EC 4.2.1.59), no gene assigned. MetaNetX MNXR27655.
- 14-methyl-trans-hexa-dec-2-enoyl-ACP + H+ + NADH → 14-methyl-hexa-decanoyl-ACP + NAD+ in the cytosol. 14-methyl-trans-hexa-dec-2-enoyl-ACPNAD+ oxidoreductase (A-specific) (EC 1.3.1.9), encoded by CC14983A_RS01845. MetaNetX MNXR27712.
- 10-methyl-trans-undec-2-enoyl-ACP + H+ + NADH → 10-methyl-undecanoyl-ACP + NAD+ in the cytosol. 10-methyl-trans-undec-2-enoyl-ACPNAD+ oxidoreductase (A-specific) (EC 1.3.1.9), encoded by CC14983A_RS01845. MetaNetX MNXR27722.
- 10-methyl-undecanoyl-ACP + H+ + Malonyl-[acyl-carrier protein] → 12-methyl-3-oxo-tridecanoyl-ACP + acyl carrier protein + CO2 in the cytosol. 10-methyl-undecanoyl-ACPmalonyl-[acyl-carrier-protein] C-acyltransferase (decarboxylating) (EC 2.3.1.41), encoded by (CC14983A_RS02335 or CC14983A_RS07920) and CC14983A_RS07360. MetaNetX MNXR47572.
- 12-methyl-3-oxo-tridecanoyl-ACP + H+ + NADPH ⇌ 12-methyl-3-hydroxy-tridecanoyl-ACP + NADP+ in the cytosol. 12-methyl-3-oxo-tridecanoyl-ACPNADP+ oxidoreductase (EC 1.1.1.100), encoded by CC14983A_RS01735 or CC14983A_RS05460 or CC14983A_RS03425 or CC14983A_RS07380. MetaNetX MNXR27700.
- 12-methyl-trans-tridec-2-enoyl-ACP + H+ + NADH → 12-methyl-tridecanoyl-ACP + NAD+ in the cytosol. 12-methyl-trans-tridec-2-enoyl-ACPNAD+ oxidoreductase (A-specific) (EC 1.3.1.9), encoded by CC14983A_RS01845. MetaNetX MNXR27723.
- 12-methyl-tridecanoyl-ACP + H+ + Malonyl-[acyl-carrier protein] → 14-methyl-3-oxo-pentadecanoyl-ACP + acyl carrier protein + CO2 in the cytosol. 12-methyl-tridecanoyl-ACPmalonyl-[acyl-carrier-protein] C-acyltransferase (decarboxylating) (EC 2.3.1.41), encoded by CC14983A_RS07360 and (CC14983A_RS07920 or CC14983A_RS02335). MetaNetX MNXR47573.
- 14-methyl-3-oxo-pentadecanoyl-ACP + H+ + NADPH ⇌ 14-methyl-3-hydroxy-pentadecanoyl-ACP + NADP+ in the cytosol. 14-methyl-3-oxo-pentadecanoyl-ACPNADP+ oxidoreductase (EC 1.1.1.100), encoded by CC14983A_RS01735 or CC14983A_RS07380 or CC14983A_RS03425 or CC14983A_RS05460. MetaNetX MNXR27704.
- 14-methyl-trans-pentadec-2-enoyl-ACP + H+ + NADH → 14-methyl-pentadecanoyl-ACP + NAD+ in the cytosol. 14-methyl-trans-pentadec-2-enoyl-ACPNAD+ oxidoreductase (A-specific) (EC 1.3.1.9), encoded by CC14983A_RS01845. MetaNetX MNXR27724.
- 4-methyl-trans-pent-2-enoyl-ACP + H+ + NADH → 4-methyl-pentanoyl-ACP + NAD+ in the cytosol. 4-methyl-trans-pent-2-enoyl-ACPNAD+ oxidoreductase (A-specific) (EC 1.3.1.9), encoded by CC14983A_RS01845. MetaNetX MNXR27719.
- 4-methyl-pentanoyl-ACP + H+ + Malonyl-[acyl-carrier protein] → 6-methyl-3-oxo-heptanoyl-ACP + acyl carrier protein + CO2 in the cytosol. 4-methyl-pentanoyl-ACPmalonyl-[acyl-carrier-protein] C-acyltransferase (decarboxylating) (EC 2.3.1.41), encoded by CC14983A_RS07360 and (CC14983A_RS02335 or CC14983A_RS07920). MetaNetX MNXR47569.
- 6-methyl-3-oxo-heptanoyl-ACP + H+ + NADPH ⇌ 6-methyl-3-hydroxy-heptanoyl-ACP + NADP+ in the cytosol. 6-methyl-3-oxo-heptanoyl-ACPNADP+ oxidoreductase (EC 1.1.1.100), encoded by CC14983A_RS05460 or CC14983A_RS03425 or CC14983A_RS07380 or CC14983A_RS01735. MetaNetX MNXR27688.
- 6-methyl-trans-hept-2-enoyl-ACP + H+ + NADH → 6-methyl-heptanoyl-ACP + NAD+ in the cytosol. 6-methyl-trans-hept-2-enoyl-ACPNAD+ oxidoreductase (A-specific) (EC 1.3.1.9), encoded by CC14983A_RS01845. MetaNetX MNXR27720.
- 6-methyl-heptanoyl-ACP + H+ + Malonyl-[acyl-carrier protein] → 8-methyl-3-oxo-nonanoyl-ACP + acyl carrier protein + CO2 in the cytosol. 6-methyl-heptanoyl-ACPmalonyl-[acyl-carrier-protein] C-acyltransferase (decarboxylating) (EC 2.3.1.41), encoded by (CC14983A_RS07920 or CC14983A_RS02335) and CC14983A_RS07360. MetaNetX MNXR47570.
- 8-methyl-3-oxo-nonanoyl-ACP + H+ + NADPH ⇌ 8-methyl-3-hydroxy-nonanoyl-ACP + NADP+ in the cytosol. 8-methyl-3-oxo-nonanoyl-ACPNADP+ oxidoreductase (EC 1.1.1.100), encoded by CC14983A_RS01735 or CC14983A_RS03425 or CC14983A_RS07380 or CC14983A_RS05460. MetaNetX MNXR27692.
- 8-methyl-trans-non-2-enoyl-ACP + H+ + NADH → 8-methyl-nonanoyl-ACP + NAD+ in the cytosol. 8-methyl-trans-non-2-enoyl-ACPNAD+ oxidoreductase (A-specific) (EC 1.3.1.9), encoded by CC14983A_RS01845. MetaNetX MNXR27721.
- 8-methyl-nonanoyl-ACP + H+ + Malonyl-[acyl-carrier protein] → 10-methyl-3-oxo-undecanoyl-ACP + acyl carrier protein + CO2 in the cytosol. 8-methyl-nonanoyl-ACPmalonyl-[acyl-carrier-protein] C-acyltransferase (decarboxylating) (EC 2.3.1.41), encoded by (CC14983A_RS02335 or CC14983A_RS07920) and CC14983A_RS07360. MetaNetX MNXR47571.
- 10-methyl-3-oxo-undecanoyl-ACP + H+ + NADPH ⇌ 10-methyl-3-hydroxy-undecanoyl-ACP + NADP+ in the cytosol. 10-methyl-3-oxo-undecanoyl-ACPNADP+ oxidoreductase (EC 1.1.1.100), encoded by CC14983A_RS01735 or CC14983A_RS05460 or CC14983A_RS07380 or CC14983A_RS03425. MetaNetX MNXR27696.
- ATP + CoA + tetradecanoate (n-C14:0) → AMP + Diphosphate + Tetradecanoyl-CoA (n-C14:0CoA) in the cytosol. Fatty-Acid- Coenzyme A Ligase (Tetradecanoate) (EC 6.2.1.3), encoded by CC14983A_RS01740.
- ATP + CoA + Hexadecanoate (n-C16:0) → AMP + Palmitoyl-CoA (n-C16:0CoA) + Diphosphate in the cytosol. C160 Fatty Acid Activation (EC 6.2.1.3), encoded by CC14983A_RS01740.
- ATP + CoA + Hexadecenoate (n-C16:1) ⇌ AMP + Hexadecenoyl-CoA (n-C16:1CoA) + Diphosphate in the cytosol. Fatty-Acid- Coenzyme A Ligase (Hexadecenoate), encoded by CC14983A_RS01740. MetaNetX MNXR99156.
- ATP + CoA + octadecanoate (n-C18:0) → AMP + Diphosphate + Stearoyl-CoA (n-C18:0CoA) in the cytosol. C180 Fatty Acid Activation (EC 6.2.1.3), encoded by CC14983A_RS01740.
- ATP + CoA + octadecenoate (n-C18:1) → AMP + Octadecenoyl-CoA (n-C18:1CoA) + Diphosphate in the cytosol. C181 Fatty Acid Activation (EC 6.2.1.3), encoded by CC14983A_RS01740.
- ATP + CoA + Fatty acid (Anteiso-C15:0) ⇌ fa4coa,Anteiso-C15:0 CoA Anteisopentadecanoyl-CoA + AMP + Diphosphate in the cytosol. fatty-acid--CoA ligase (ANTEISO15) (EC 6.2.1.3), encoded by CC14983A_RS01740. MetaNetX MNXR27602.
- ATP + CoA + Fatty acid (Anteiso-C17:0) ⇌ fa12coa,Anteiso-C17:0 CoA Anteisoheptadecanoyl-CoA + AMP + Diphosphate in the cytosol. fatty-acid--CoA ligase (ANTEISO17) (EC 6.2.1.3), encoded by CC14983A_RS01740. MetaNetX MNXR27605.
- ATP + CoA + Fatty acid (Iso-C14:0) ⇌ AMP + fa1coa,Iso-C14:0 CoA Isotetradecanoyl-CoA + Diphosphate in the cytosol. fatty-acid--CoA ligase (ISO14) (EC 6.2.1.3), encoded by CC14983A_RS01740. MetaNetX MNXR27601.
- ATP + CoA + Fatty acid (Iso-C15:0) ⇌ AMP + fa3coa,Iso-C15:0 CoA Isopentadecanoyl-CoA + Diphosphate in the cytosol. fatty-acid--CoA ligase (ISO15) (EC 6.2.1.3), encoded by CC14983A_RS01740. MetaNetX MNXR27603.
- ATP + CoA + Fatty acid (iso-C16:0) ⇌ AMP + fa6coa,Iso-C16:0 CoA Isohexadecanoyl-CoA + Diphosphate in the cytosol. fatty-acid--CoA ligase (ISO16) (EC 6.2.1.3), encoded by CC14983A_RS01740. MetaNetX MNXR27604.
- ATP + CoA + Fatty acid (Iso-C17:0) ⇌ AMP + fa11coa, Iso-C17:0 CoA Isoheptadecanoyl-CoA + Diphosphate in the cytosol. fatty-acid--CoA ligase (ISO17) (EC 6.2.1.3), encoded by CC14983A_RS01740. MetaNetX MNXR27606.
- Acetyl-ACP + H+ + Malonyl-[acyl-carrier protein] → acyl carrier protein + Acetoacetyl-ACP + CO2 in the cytosol. beta-ketoacyl-ACP synthase (EC 2.3.1.41), encoded by CC14983A_RS07360 and (CC14983A_RS02335 or CC14983A_RS07920). MetaNetX MNXR83172.
- Acetoacetyl-ACP + H+ + NADPH ⇌ (3R)-3-Hydroxyacyl-[acyl-carrier protein] + NADP+ in the cytosol. 3-oxoacyl-[acyl-carrier-protein] reductase (n-C4:0) (EC 1.1.1.100), encoded by CC14983A_RS01735 or CC14983A_RS03425 or CC14983A_RS07380 or CC14983A_RS05460. MetaNetX MNXR74285.
- (3R)-3-Hydroxyacyl-[acyl-carrier protein] → But-2-enoyl-[acyl-carrier protein] + H2O in the cytosol. 3-hydroxyacyl-[acyl-carrier-protein] dehydratase (n-C4:0) (EC 4.2.1.59), no gene assigned. MetaNetX MNXR71008.
- But-2-enoyl-[acyl-carrier protein] + H+ + NADH → Butyryl-ACP (n-C4:0ACP) + NAD+ in the cytosol. enoyl-[acyl-carrier-protein] reductase (NADH) (n-C4:0) (EC 1.3.1.9), encoded by CC14983A_RS01845.
- Butyryl-ACP (n-C4:0ACP) + H+ + Malonyl-[acyl-carrier protein] → 3-Oxohexanoyl-[acyl-carrier protein] + acyl carrier protein + CO2 in the cytosol. 3-oxoacyl-[acyl-carrier-protein] synthase (n-C6:0) (EC 2.3.1.41), encoded by CC14983A_RS07360 and (CC14983A_RS02335 or CC14983A_RS07920). MetaNetX MNXR81385.
- 3-Oxohexanoyl-[acyl-carrier protein] + H+ + NADPH ⇌ (R)-3-Hydroxyhexanoyl-[acyl-carrier protein] + NADP+ in the cytosol. 3-oxoacyl-[acyl-carrier-protein] reductase (n-C6:0) (EC 1.1.1.100), encoded by CC14983A_RS01735 or CC14983A_RS07380 or CC14983A_RS03425 or CC14983A_RS05460. MetaNetX MNXR68190.
- (R)-3-Hydroxyhexanoyl-[acyl-carrier protein] → H2O + trans-Hex-2-enoyl-[acyl-carrier protein] in the cytosol. 3-hydroxyacyl-[acyl-carrier-protein] dehydratase (n-C6:0) (EC 4.2.1.59), no gene assigned. MetaNetX MNXR68177.
- H+ + NADH + trans-Hex-2-enoyl-[acyl-carrier protein] → Hexanoyl-ACP (n-C6:0ACP) + NAD+ in the cytosol. enoyl-[acyl-carrier-protein] reductase (NADH) (n-C6:0) (EC 1.3.1.9), encoded by CC14983A_RS01845. MetaNetX MNXR68780.
- H+ + Hexanoyl-ACP (n-C6:0ACP) + Malonyl-[acyl-carrier protein] → 3-Oxooctanoyl-[acyl-carrier protein] + acyl carrier protein + CO2 in the cytosol. 3-oxoacyl-[acyl-carrier-protein] synthase (n-C8:0) (EC 2.3.1.41), encoded by CC14983A_RS07360 and (CC14983A_RS07920 or CC14983A_RS02335). MetaNetX MNXR81386.
- 3-Oxooctanoyl-[acyl-carrier protein] + H+ + NADPH ⇌ (R)-3-Hydroxyoctanoyl-[acyl-carrier protein] + NADP+ in the cytosol. 3-oxoacyl-[acyl-carrier-protein] reductase (n-C8:0) (EC 1.1.1.100), encoded by CC14983A_RS01735 or CC14983A_RS05460 or CC14983A_RS07380 or CC14983A_RS03425. MetaNetX MNXR68191.
- (R)-3-Hydroxyoctanoyl-[acyl-carrier protein] → H2O + trans-Oct-2-enoyl-[acyl-carrier protein] in the cytosol. 3-hydroxyacyl-[acyl-carrier-protein] dehydratase (n-C8:0) (EC 4.2.1.59), no gene assigned. MetaNetX MNXR68178.
- H+ + NADH + trans-Oct-2-enoyl-[acyl-carrier protein] → NAD+ + Octanoyl-ACP (n-C8:0ACP) in the cytosol. enoyl-[acyl-carrier-protein] reductase (NADH) (n-C8:0) (EC 1.3.1.9), encoded by CC14983A_RS01845. MetaNetX MNXR68782.
- H+ + Malonyl-[acyl-carrier protein] + Octanoyl-ACP (n-C8:0ACP) → 3-Oxodecanoyl-[acyl-carrier protein] + acyl carrier protein + CO2 in the cytosol. 3-oxoacyl-[acyl-carrier-protein] synthase (n-C10:0) (EC 2.3.1.41), encoded by (CC14983A_RS02335 or CC14983A_RS07920) and CC14983A_RS07360. MetaNetX MNXR81380.
- 3-Oxodecanoyl-[acyl-carrier protein] + H+ + NADPH ⇌ (R)-3-Hydroxydecanoyl-[acyl-carrier protein] + NADP+ in the cytosol. 3-oxoacyl-[acyl-carrier-protein] reductase (n-C10:0) (EC 1.1.1.100), encoded by CC14983A_RS01735 or CC14983A_RS03425 or CC14983A_RS07380 or CC14983A_RS05460. MetaNetX MNXR68183.
- (R)-3-Hydroxydecanoyl-[acyl-carrier protein] → H2O + trans-Dec-2-enoyl-[acyl-carrier protein] in the cytosol. 3-hydroxyacyl-[acyl-carrier-protein] dehydratase (n-C10:0) (EC 4.2.1.59), no gene assigned. MetaNetX MNXR68167.
- H+ + NADH + trans-Dec-2-enoyl-[acyl-carrier protein] → Decanoyl-ACP (n-C10:0ACP) + NAD+ in the cytosol. enoyl-[acyl-carrier-protein] reductase (NADH) (n-C10:0) (EC 1.3.1.9), encoded by CC14983A_RS01845. MetaNetX MNXR68768.
- Decanoyl-ACP (n-C10:0ACP) + H+ + Malonyl-[acyl-carrier protein] → 3-Oxododecanoyl-[acyl-carrier protein] + acyl carrier protein + CO2 in the cytosol. 3-oxoacyl-[acyl-carrier-protein] synthase (n-C12:0) (EC 2.3.1.41), encoded by (CC14983A_RS02335 or CC14983A_RS07920) and CC14983A_RS07360. MetaNetX MNXR81381.
- 3-Oxododecanoyl-[acyl-carrier protein] + H+ + NADPH ⇌ (R)-3-Hydroxydodecanoyl-[acyl-carrier protein] + NADP+ in the cytosol. 3-oxoacyl-[acyl-carrier-protein] reductase (n-C12:0) (EC 1.1.1.100), encoded by CC14983A_RS01735 or CC14983A_RS05460 or CC14983A_RS07380 or CC14983A_RS03425. MetaNetX MNXR68184.
- (R)-3-Hydroxydodecanoyl-[acyl-carrier protein] → H2O + trans-Dodec-2-enoyl-[acyl-carrier protein] in the cytosol. 3-hydroxyacyl-[acyl-carrier-protein] dehydratase (n-C12:0) (EC 4.2.1.59), no gene assigned. MetaNetX MNXR68168.
- H+ + NADH + trans-Dodec-2-enoyl-[acyl-carrier protein] → Dodecanoyl-ACP (n-C12:0ACP) + NAD+ in the cytosol. enoyl-[acyl-carrier-protein] reductase (NADH) (n-C12:0) (EC 1.3.1.9), encoded by CC14983A_RS01845. MetaNetX MNXR68770.
- Dodecanoyl-ACP (n-C12:0ACP) + H+ + Malonyl-[acyl-carrier protein] → 3-Oxotetradecanoyl-[acyl-carrier protein] + acyl carrier protein + CO2 in the cytosol. 3-oxoacyl-[acyl-carrier-protein] synthase (n-C14:0) (EC 2.3.1.41), encoded by (CC14983A_RS02335 or CC14983A_RS07920) and CC14983A_RS07360. MetaNetX MNXR81382.
- 3-Oxotetradecanoyl-[acyl-carrier protein] + H+ + NADPH ⇌ (R)-3-Hydroxytetradecanoyl-[acyl-carrier protein] + NADP+ in the cytosol. 3-oxoacyl-[acyl-carrier-protein] reductase (n-C14:0) (EC 1.1.1.100), encoded by CC14983A_RS03425 or CC14983A_RS07380 or CC14983A_RS05460 or CC14983A_RS01735. MetaNetX MNXR68185.
- (R)-3-Hydroxytetradecanoyl-[acyl-carrier protein] → H2O + trans-Tetradec-2-enoyl-[acyl-carrier protein] in the cytosol. 3-hydroxyacyl-[acyl-carrier-protein] dehydratase (n-C14:0) (EC 4.2.1.59), no gene assigned. MetaNetX MNXR68170.
- H+ + NADH + trans-Tetradec-2-enoyl-[acyl-carrier protein] → Myristoyl-ACP (n-C14:0ACP) + NAD+ in the cytosol. enoyl-[acyl-carrier-protein] reductase (NADH) (n-C14:0) (EC 1.3.1.9), encoded by CC14983A_RS01845. MetaNetX MNXR68773.
- H+ + Malonyl-[acyl-carrier protein] + Myristoyl-ACP (n-C14:0ACP) → 3-Oxohexadecanoyl-[acyl-carrier protein] + acyl carrier protein + CO2 in the cytosol. 3-oxoacyl-[acyl-carrier-protein] synthase (n-C16:0) (EC 2.3.1.41), encoded by CC14983A_RS07360 and (CC14983A_RS02335 or CC14983A_RS07920). MetaNetX MNXR81383.
- 3-Oxohexadecanoyl-[acyl-carrier protein] + H+ + NADPH ⇌ R-3-hydroxypalmitoyl-[acyl-carrier protein] + NADP+ in the cytosol. 3-oxoacyl-[acyl-carrier-protein] reductase (n-C16:0) (EC 1.1.1.100), encoded by CC14983A_RS05460 or CC14983A_RS07380 or CC14983A_RS03425 or CC14983A_RS01735. MetaNetX MNXR68186.
- R-3-hydroxypalmitoyl-[acyl-carrier protein] → H2O + trans-Hexadec-2-enoyl-[acyl-carrier protein] in the cytosol. 3-hydroxyacyl-[acyl-carrier-protein] dehydratase (n-C16:0) (EC 4.2.1.59), no gene assigned. MetaNetX MNXR68172.
- H+ + NADH + trans-Hexadec-2-enoyl-[acyl-carrier protein] → NAD+ + Palmitoyl-ACP (n-C16:0ACP) in the cytosol. enoyl-[acyl-carrier-protein] reductase (NADH) (n-C16:0) (EC 1.3.1.9), encoded by CC14983A_RS01845. MetaNetX MNXR74372.
- H+ + Malonyl-[acyl-carrier protein] + Palmitoyl-ACP (n-C16:0ACP) → 3-Oxooctadecanoyl-[acyl-carrier protein] + acyl carrier protein + CO2 in the cytosol. 3-oxoacyl-[acyl-carrier-protein] synthase (n-C18:0) (EC 2.3.1.41), encoded by (CC14983A_RS07920 or CC14983A_RS02335) and CC14983A_RS07360. MetaNetX MNXR79893.
- 3-Oxooctadecanoyl-[acyl-carrier protein] + H+ + NADPH ⇌ (R)-3-Hydroxyoctadecanoyl-[acyl-carrier protein] + NADP+ in the cytosol. 3-oxoacyl-[acyl-carrier-protein] reductase (n-C18:0) (EC 1.1.1.100), encoded by CC14983A_RS01735 or CC14983A_RS07380 or CC14983A_RS03425 or CC14983A_RS05460. MetaNetX MNXR27735.
- (R)-3-Hydroxyoctadecanoyl-[acyl-carrier protein] → H2O + trans-octadec-2-enoyl-[acyl-carrier protein] in the cytosol. 3-hydroxyacyl-[acyl-carrier-protein] dehydratase (n-C18:0) (EC 4.2.1.59), no gene assigned. MetaNetX MNXR27736.
- H+ + NADH + trans-octadec-2-enoyl-[acyl-carrier protein] → NAD+ + Octadecanoyl-ACP (n-C18:0ACP) in the cytosol. enoyl-[acyl-carrier-protein] reductase (NADH) (n-C18:0) (EC 1.3.1.9), encoded by CC14983A_RS01845. MetaNetX MNXR27738.

Genes: CC14983A_RS01735, CC14983A_RS03425, CC14983A_RS07380, CC14983A_RS05460, CC14983A_RS02335, CC14983A_RS07920, CC14983A_RS07360, CC14983A_RS01845, CC14983A_RS01740

Subsystem: Fatty acid synthesis